Mureine biosynthesis in Candidatus Rhabdochlamydia porcellionis 15C

Genome GCF_015356815.2 (Chlamydiota); 10 of 11 orthologous groups present.

- MurA, UDP-N-acetylglucosamine enolpyruvyl transferase (COG0766; EC 2.5.1.7): RHAB15C_RS00720 (WP_246587567.1, 482 aa)
- MurB, UDP-N-acetylmuramate dehydrogenase (COG0812; 1.3.1.98): RHAB15C_RS02715 (WP_194845766.1, 290 aa)
- MurC, UDP-N-acetylmuramate-alanine ligase (COG0773; EC 6.3.2.8): RHAB15C_RS01980 (WP_194844965.1, 448 aa)
- MurD, UDP-N-acetylmuramoylalanine-D-glutamate ligase (COG0771; EC 6.3.2.9): RHAB15C_RS01960 (WP_194844969.1, 425 aa)
- MurE, UDP-N-acetylmuramyl tripeptide synthase (COG0769; EC 6.3.2.13): RHAB15C_RS01620 (WP_246587583.1, 494 aa)
- MurF, UDP-N-acetylmuramyl pentapeptide synthase (COG0770; EC 6.3.2.10): RHAB15C_RS01945 (WP_194844972.1, 437 aa)
- Rfe, UDP-N-acetylmuramyl pentapeptide phosphotransferase/UDP-N-acetylglucosamine-1-phosphate transferase (COG0472; EC 2.7.8.13): RHAB15C_RS01950 (WP_194844971.1, 399 aa)
- MurG, UDP-N-acetylglucosamine:LPS N-acetylglucosamine transferase (COG0707; EC 2.4.1.227): RHAB15C_RS01975 (WP_194844966.1, 361 aa)
- MurI, Glutamate racemase (COG0796; EC 5.1.1.3): RHAB15C_RS00380 (WP_194845052.1, 297 aa)
- DdlA, D-alanine-D-alanine ligase (COG1181; EC 6.3.2.4): RHAB15C_RS00725 (WP_194845602.1, 366 aa)
Not found in this genome: Alr (COG0787)
